2-deoxy-D-ribose 1-phosphate degradation in Microbacterium thalassium

Class: Carbohydrate degradation. Proteins placed by automatic annotation (unreviewed entries).

Sub-pathway: D-glyceraldehyde 3-phosphate and acetaldehyde from 2-deoxy-alpha-D-ribose 1-phosphate
Step 2 of 2: deoxyribose-phosphate aldolase (EC 4.1.2.4). Genes: deoC (HD594_003090, A0A7X0KW06)
  2-deoxy-D-ribose 5-phosphate = D-glyceraldehyde 3-phosphate + acetaldehyde [RHEA:12821]
